MapMan bin: Coenzyme metabolism > NAD/NADP biosynthesis > NAD homeostasis > nicotinate N-methyltransferase
Species: Brassica rapa
Database: MapMan bin assignment (PLAZA 5.0)
Identifier: 7.9.6.1
Parent bin: Coenzyme metabolism > NAD/NADP biosynthesis > NAD homeostasis

Genes assigned to this bin (1):
- BraA04t16330Z
